Glutathione metabolism - Erysipelothrix inopinata
KEGG pathway eio00480
Organism: Erysipelothrix inopinata (Prokaryotes > Bacteria > other Bacillota > Erysipelothrix)
Projected from a reference pathway through KEGG orthologs, so not all of it need apply to this organism.
Class: Metabolism > Metabolism of other amino acids

Reactions
Glutathione => Cys-Gly + L-Glutamate. Glutathione + H2O <=> Cys-Gly + L-Glutamate (R00494, EC 3.4.19.13). Catalysed by gamma-glutamyltranspeptidase / glutathione hydrolase: ggt (H9L01_09115).
Cys-Gly => Glycine + L-Cysteine. Cys-Gly + H2O <=> L-Cysteine + Glycine (R00899, EC 3.4.13.-). Catalysed by dipeptidase D: pepD (H9L01_10020).
Glutathione + L-Amino acid => (5-L-Glutamyl)-L-amino acid + Cys-Gly. Glutathione + L-Amino acid <=> Cys-Gly + (5-L-Glutamyl)-L-amino acid (R01262, EC 2.3.2.2). Catalysed by gamma-glutamyltranspeptidase / glutathione hydrolase: ggt.
R-S-Glutathione => R-S-Cysteinylglycine + L-Glutamate. R-S-Glutathione + H2O <=> R-S-Cysteinylglycine + L-Glutamate (R03916, EC 2.3.2.2). Catalysed by gamma-glutamyltranspeptidase / glutathione hydrolase: ggt.
R-S-Cysteinylglycine => S-Substituted L-cysteine + Glycine. R-S-Cysteinylglycine + H2O <=> S-Substituted L-cysteine + Glycine (R04951, EC 3.4.13.-). Catalysed by dipeptidase D: pepD.
NADP+ => NADPH. 6-Phospho-D-gluconate + NADP+ <=> D-Ribulose 5-phosphate + CO2 + NADPH + H+ (R01528, EC 1.1.1.44). Catalysed by 6-phosphogluconate dehydrogenase: gndA (H9L01_05380), gndA (H9L01_07090).
NADP+ => NADPH. beta-D-Glucose 6-phosphate + NADP+ <=> D-Glucono-1,5-lactone 6-phosphate + NADPH + H+ (R02736, EC 1.1.1.363, 1.1.1.49). Catalysed by glucose-6-phosphate 1-dehydrogenase: zwf (H9L01_07085).
